RNA biosynthesis > transcriptional regulation > transcriptional repression > PPD-KIX repressor complex > component KIX
Helianthus annuus, MapMan bin assignment (PLAZA 5.0)

Identifier: 15.5.51.7.2
Parent bin: RNA biosynthesis > transcriptional regulation > transcriptional repression > PPD-KIX repressor complex

Genes assigned to this bin (5):
- HanXRQChr10g0288571
- HanXRQChr12g0356701
- HanXRQChr04g0096651
- HanXRQChr05g0138151
- HanXRQChr10g0315701
